Organism: Papilio xuthus. Proteins placed by automatic annotation (unreviewed entries).

Other members. Genes: RR46_12210 (A0A194PP44)

Pathway: sulfur metabolism (energy metabolism) in Papilio xuthus.
